Organism: Fragaria vesca
Source: MapMan bin assignment (PLAZA 5.0)

Genes assigned to this bin (5):
FvH4_7g26520 FvH4_2g06580 FvH4_1g20430 FvH4_2g06600 FvH4_1g20440

MapMan bin: RNA processing > RNA 3'-end processing > mRNA polyadenylation > poly(A) RNA polymerase activity > poly(A) RNA polymerase regulatory protein
Identifier: 16.3.1.1.2
Parent bin: RNA processing > RNA 3'-end processing > mRNA polyadenylation > poly(A) RNA polymerase activity
